A KEGG organism pathway
Organism: Mycobacterium shinjukuense (Prokaryotes > Bacteria > Actinomycetota > Mycobacterium)
Derived from the reference map by orthology, which does not show that the pathway is active here.

## Reactions
O-1-Alk-1-enyl-2-acyl-sn-glycero-3-phosphoethanolamine => 1-Alkenyl-2-acylglycerol. O-1-Alk-1-enyl-2-acyl-sn-glycero-3-phosphoethanolamine + H2O <=> 1-Alkenyl-2-acylglycerol + Ethanolamine phosphate (R07381, EC 3.1.4.3). Catalysed by phospholipase C: plcA (MSHI_08580), plcB_1 (MSHI_08590), plcC (MSHI_08600), plcD (MSHI_14400), plcB_2 (MSHI_28490).
Acylglycerone phosphate => O-Alkylglycerone phosphate. Acylglycerone phosphate + Long-chain alcohol <=> O-Alkylglycerone phosphate + Long-chain acid anion (R04311, EC 2.5.1.26). Catalysed by alkyldihydroxyacetonephosphate synthase: MSHI_10120, agpS (MSHI_23390).

The pathway described above: Ether lipid metabolism - Mycobacterium shinjukuense
KEGG pathway mshj00565
Class: Metabolism > Lipid metabolism
